# Biosynthesis of unsaturated fatty acids - Aeromonas simiae
KEGG pathway asim01040
Organism: Aeromonas simiae (Prokaryotes > Bacteria > other Gammaproteobacteria > Aeromonas)
Genes are placed on KEGG's reference pathway by orthology. The organism may not use every step.
Class: Metabolism > Lipid metabolism

## Reactions
* Palmitoyl-CoA => Hexadecanoic acid. Palmitoyl-CoA + H2O <=> CoA + Hexadecanoic acid (R01274, EC 3.1.2.2, 3.1.2.20, 3.1.2.-). Catalysed by acyl-CoA thioesterase I: FE240_02770; acyl-CoA thioesterase II: tesB (FE240_03775); acyl-CoA thioesterase: yciA (FE240_10305).
